Carbohydrate-active enzymes of one genome, by CAZy family (locus or protein name [GenBank protein]).
Glycoside Hydrolases (GH) in 39 proteins; GlycosylTransferases (GT) in 32 proteins; Polysaccharide Lyases (PL) in 11 proteins; Carbohydrate Esterases (CE) in 3 proteins; Auxiliary Activitys (AA) in 1 proteins; Carbohydrate-Binding Modules (CBM) in 16 proteins

GH1 (2): BCT37_18220 [XNH82763.1]; BCT37_16970 [XNH82529.1]
GH2 (2): BCT37_01980 [XNH80471.1]; BCT37_03475 [XNH80758.1]
GH3 (1): BCT37_09590 (NagZ) [XNH79084.1]
GH9 (1): BCT37_03950 [XNH80848.1]
GH13 (5): BCT37_19655 [XNH81712.1]; BCT37_06675 [XNH81308.1]; BCT37_03195 (TreC) [XNH80704.1]; BCT37_19265 [XNH81639.1]; BCT37_18515 [XNH82821.1]
GH18+CBM5 (1): BCT37_17130 [XNH82558.1]
GH18+CBM5+CBM73 (1): BCT37_13765 [XNH79848.1]
GH20 (2): BCT37_10690 [XNH79270.1]; BCT37_03960 [XNH80850.1]
GH23 (4): BCT37_10190 (MltF) [XNH79193.1]; BCT37_09620 (SltY) [XNH79090.1]; BCT37_09650 [XNH79096.1]; BCT37_04660 (MltC) [XNH80974.1]
GH23+CBM50+CBM50+CBM50 (1): BCT37_02970 [XNH80660.1]
GH32 (1): BCT37_16660 [XNH82470.1]
GH36 (2): BCT37_01965 [XNH80468.1]; BCT37_03510 [XNH80765.1]
GH38 (1): BCT37_20560 (MngB) [XNH81875.1]
GH73 (1): BCT37_10905 (FlgJ) [XNH79311.1]
GH77 (1): BCT37_18620 (MalQ) [XNH82839.1]
GH94 (2): BCT37_16960 [XNH82527.1]; BCT37_03965 [XNH80851.1]
GH102 (1): BCT37_10275 (MltA) [XNH79208.1]
GH103 (1): BCT37_02405 [XNH80547.1]
GH116 (1): BCT37_16950 [XNH82525.1]
GHnc (2): BCT37_04195 [XNH80896.1]; BCT37_14560 [XNH80002.1]
GT1 (1): BCT37_08810 [XNH78933.1]
GT2 (8): BCT37_11575 [XNH79433.1]; BCT37_07845 [XNH78773.1]; BCT37_01185 [XNH80321.1]; BCT37_07600 [XNH78727.1]; BCT37_14275 [XNH79945.1]; BCT37_10765 [XNH79285.1]; BCT37_03535 [XNH80770.1]; BCT37_12735 [XNH79656.1]
GT4 (6): BCT37_14280 [XNH79946.1]; BCT37_14305 [XNH79951.1]; BCT37_07605 [XNH78728.1]; BCT37_07835 (fragment) [XNH78771.1]; BCT37_11570 [XNH79432.1]; BCT37_07830 (fragment) [XNH78770.1]
GT5 (1): BCT37_01460 (GlgA) [XNH80372.1]
GT9 (1): BCT37_07580 [XNH78723.1]
GT19 (1): BCT37_03015 (LpxB) [XNH80669.1]
GT25 (2): BCT37_07650 [XNH78736.1]; BCT37_07570 [XNH78721.1]
GT28 (1): BCT37_09220 (MurG) [XNH79012.1]
GT30 (1): BCT37_07590 (WaaA) [XNH78725.1]
GT35 (1): BCT37_18615 [XNH82838.1]
GT51 (2): BCT37_04015 (MrcB) [XNH80861.1]; BCT37_05520 [XNH81115.1]
GT119 (2): BCT37_09215 (FtsW) [XNH79011.1]; BCT37_10430 (RodA) [XNH79238.1]
GT121 (2): BCT37_14300 [XNH79950.1]; BCT37_07655 [XNH78737.1]
GT122 (1): BCT37_07815 [XNH78767.1]
GTnc (2): BCT37_20935 [XNH81935.1]; BCT37_14290 [XNH79948.1]
PL6 (1): BCT37_00335 [XNH80159.1]
PL7 (4): BCT37_00390 [XNH80170.1]; BCT37_20535 [XNH81871.1]; BCT37_10130 [XNH79183.1]; BCT37_21685 [XNH82081.1]
PL7+PL7 (1): BCT37_00410 [XNH80174.1]
PL15 (1): BCT37_00425 [XNH80176.1]
PL17 (3): BCT37_00490 [XNH80189.1]; BCT37_18990 [XNH81584.1]; BCT37_00485 [XNH80188.1]
CE4 (1): BCT37_16815 (PuuE) [XNH82499.1]
CE9 (1): BCT37_02630 (NagA) [XNH80592.1]
CE11 (1): BCT37_09245 (LpxC) [XNH79017.1]
AA10+CBM5 (1): BCT37_13590 [XNH81521.1]
CBM4+GH9 (1): BCT37_20120 [XNH81797.1]
CBM5+GH18+CBM5 (1): BCT37_20235 [XNH81815.1]
CBM5+GH19 (1): BCT37_10030 [XNH79164.1]
CBM32+PL7 (1): BCT37_00405 [XNH80173.1]
CBM41+CBM48+GH13 (1): BCT37_18510 (PulA) [XNH82872.1]
CBM48+GH13 (2): BCT37_18495 (GlgX) [XNH82818.1]; BCT37_18625 (GlgB) [XNH82840.1]
CBM50 (2): BCT37_04320 (NlpD) [XNH80909.1]; BCT37_06935 [XNH81359.1]
CBM50+CBM50+CBM50 (1): BCT37_08120 [XNH78810.1]

Together, these records describe Vibrio cyclitrophicus 10N.261.45.F7.